# D-Amino acid metabolism - Mandrillus leucophaeus (drill)
KEGG pathway mleu00470
Organism: Mandrillus leucophaeus (drill) (Eukaryotes > Animals > Mammals > Primates)
Derived from the reference map by orthology, which does not show that the pathway is active here.
Class: Metabolism > Metabolism of other amino acids

[Reactions]
* cis-4-Hydroxy-D-proline => 1-Pyrroline-4-hydroxy-2-carboxylate. cis-4-Hydroxy-D-proline + Oxygen <=> 1-Pyrroline-4-hydroxy-2-carboxylate + Hydrogen peroxide (R04221, EC 1.4.3.3). Catalysed by D-amino-acid oxidase: DAO (105536253).
* D-Ornithine => 5-Amino-2-oxopentanoic acid. D-Ornithine + H2O + Oxygen <=> 5-Amino-2-oxopentanoic acid + Ammonia + Hydrogen peroxide (R02457, EC 1.4.3.3). Catalysed by D-amino-acid oxidase: DAO.
* D-Arginine => 5-Guanidino-2-oxopentanoate. D-Arginine + H2O + Oxygen <=> 5-Guanidino-2-oxopentanoate + Ammonia + Hydrogen peroxide (R02923, EC 1.4.3.3). Catalysed by D-amino-acid oxidase: DAO.
* D-Aspartate => Oxaloacetate. D-Aspartate + H2O + Oxygen <=> Oxaloacetate + Ammonia + Hydrogen peroxide (R00359, EC 1.4.3.1). Catalysed by D-aspartate oxidase: DDO (105532459).
* D-Glutamine => D-Glutamate. D-Glutamine + H2O <=> D-Glutamate + Ammonia (R01579, EC 3.5.1.2). Catalysed by glutaminase: GLS (105535216), GLS2 (105545542).
* D-Glutamate => 5-Oxo-D-proline. D-Glutamate <=> 5-Oxo-D-proline + H2O (R01583, EC 4.2.1.48). Catalysed by D-glutamate cyclase: DGLUCY (105548007).
* L-Serine <=> D-Serine (R00589, EC 5.1.1.18). Catalysed by serine racemase: SRR (105544690).
* D-Proline => 1-Pyrroline-2-carboxylate. D-Proline + Oxygen <=> 1-Pyrroline-2-carboxylate + Hydrogen peroxide (R02894, EC 1.4.3.3). Catalysed by D-amino-acid oxidase: DAO.
